Organism: Raphanus raphanistrum
Source: PlantRegMap (part 2 of 5)
Method: promoter scan with the factor's binding motif, no further support

Genes with the motif in their promoter, continued:
RrC15081_p1, RrC15084_p1, RrC15085_p1, RrC1508_p7, RrC15097_p1, RrC150_p5, RrC150_p6, RrC150_p7, RrC15104_p1, RrC15109_p1, RrC15109_p2, RrC1510_p1, RrC1510_p2, RrC1510_p3, RrC1510_p5, RrC1510_p6, RrC15110_p1, RrC15115_p1, RrC15118_p1, RrC1511_p1, RrC1511_p2, RrC15132_p1, RrC15134_p1, RrC15134_p2, RrC15136_p2,
RrC15138_p1, RrC1513_p2, RrC1513_p3, RrC15142_p1, RrC15148_p1, RrC1514_p2, RrC15151_p1, RrC15153_p1, RrC15158_p1, RrC15168_p1, RrC1516_p2, RrC1516_p3, RrC15175_p1, RrC15176_p2, RrC15179_p1, RrC1517_p1, RrC15183_p1, RrC1518_p4, RrC1518_p5, RrC1518_p9, RrC15195_p2, RrC1519_p2, RrC1519_p5, RrC1519_p6, RrC151_p10,
RrC151_p11, RrC151_p12, RrC151_p5, RrC151_p9, RrC15204_p1, RrC15209_p1, RrC1520_p1, RrC1520_p3, RrC1520_p6, RrC1520_p7, RrC15217_p1, RrC1521_p5, RrC15220_p1, RrC15229_p1, RrC1522_p4, RrC15236_p1, RrC15237_p1, RrC1523_p3, RrC1523_p4, RrC15242_p1, RrC1524_p3, RrC15257_p1, RrC15257_p2, RrC1525_p3, RrC1525_p4,
RrC1525_p6, RrC15261_p1, RrC15264_p1, RrC15267_p1, RrC15269_p1, RrC1526_p1, RrC1526_p5, RrC1526_p6, RrC15271_p1, RrC15272_p1, RrC1527_p1, RrC15281_p2, RrC1528_p4, RrC15298_p1, RrC1529_p5, RrC152_p1, RrC152_p8, RrC1530_p2, RrC15312_p1, RrC15317_p1, RrC1531_p5, RrC15320_p1, RrC15322_p2, RrC1532_p2, RrC1532_p6,
RrC15342_p1, RrC15343_p1, RrC15345_p1, RrC15345_p2, RrC1534_p5, RrC15355_p2, RrC1535_p2, RrC1535_p3, RrC15369_p1, RrC1537_p3, RrC1537_p5, RrC15380_p2, RrC1538_p1, RrC1538_p4, RrC15392_p1, RrC153_p7, RrC15405_p1, RrC1540_p1, RrC1540_p3, RrC15416_p1, RrC1541_p4, RrC1541_p5, RrC1542_p2, RrC15436_p1, RrC1543_p1,
RrC1543_p5, RrC15445_p2, RrC15450_p1, RrC15453_p1, RrC15454_p1, RrC15455_p1, RrC1545_p4, RrC1545_p6, RrC1545_p7, RrC15460_p1, RrC15463_p1, RrC1546_p1, RrC15476_p1, RrC15483_p1, RrC15490_p1, RrC1549_p1, RrC1549_p4, RrC154_p10, RrC154_p3, RrC154_p4, RrC154_p9, RrC15504_p1, RrC1550_p1, RrC15513_p1, RrC15515_p1,
RrC1551_p4, RrC1551_p5, RrC15528_p1, RrC1552_p3, RrC1552_p5, RrC1552_p7, RrC15531_p2, RrC15532_p1, RrC1553_p2, RrC15540_p1, RrC15544_p1, RrC15545_p1, RrC1554_p3, RrC15555_p1, RrC1555_p1, RrC1555_p2, RrC1555_p3, RrC15563_p1, RrC15564_p1, RrC15572_p2, RrC15578_p1, RrC15580_p1, RrC15580_p2, RrC15589_p1, RrC15589_p2,
RrC15589_p3, RrC1558_p2, RrC15592_p1, RrC155_p2, RrC155_p3, RrC155_p4, RrC155_p5, RrC15601_p1, RrC1560_p3, RrC15617_p1, RrC1561_p1, RrC1561_p3, RrC1561_p6, RrC1561_p7, RrC15621_p2, RrC1562_p1, RrC1562_p3, RrC1563_p3, RrC15646_p1, RrC15647_p1, RrC15649_p1, RrC1564_p2, RrC15651_p1, RrC15658_p1, RrC15660_p2,
RrC15669_p2, RrC1566_p1, RrC1566_p2, RrC15676_p1, RrC1567_p3, RrC1568_p1, RrC15691_p1, RrC15693_p1, RrC1569_p6, RrC156_p13, RrC156_p15, RrC156_p4, RrC156_p5, RrC156_p6, RrC15700_p2, RrC15702_p1, RrC1570_p1, RrC1570_p2, RrC15713_p1, RrC15717_p1, RrC1571_p2, RrC1571_p4, RrC1571_p5, RrC15726_p2, RrC15728_p1,
RrC15729_p1, RrC1572_p5, RrC15747_p1, RrC15748_p2, RrC1574_p3, RrC1575_p2, RrC1575_p6, RrC15768_p1, RrC15769_p1, RrC1576_p2, RrC15778_p2, RrC15794_p1, RrC15799_p1, RrC1579_p2, RrC157_p1, RrC157_p10, RrC157_p12, RrC157_p3, RrC157_p5, RrC157_p8, RrC15802_p1, RrC15805_p1, RrC15807_p1, RrC1580_p4, RrC15811_p1,
RrC15813_p1, RrC15813_p2, RrC15824_p1, RrC15828_p1, RrC1582_p1, RrC15837_p1, RrC1583_p2, RrC1583_p4, RrC15854_p1, RrC1585_p1, RrC1585_p2, RrC1585_p3, RrC15869_p2, RrC1586_p5, RrC15881_p1, RrC1588_p5, RrC15891_p1, RrC1589_p3, RrC158_p3, RrC158_p4, RrC15902_p1, RrC15903_p1, RrC1590_p2, RrC1590_p5, RrC1590_p6,
RrC15910_p1, RrC15914_p1, RrC15916_p1, RrC1591_p2, RrC15922_p1, RrC15924_p1, RrC15925_p1, RrC15929_p1, RrC1592_p1, RrC15934_p2, RrC15935_p1, RrC15939_p2, RrC15949_p1, RrC1594_p2, RrC15956_p1, RrC15959_p1, RrC1595_p4, RrC15962_p1, RrC15962_p2, RrC1596_p1, RrC1596_p3, RrC1596_p4, RrC15971_p1, RrC15975_p1, RrC15976_p1,
RrC15977_p1, RrC15980_p1, RrC15983_p1, RrC15989_p2, RrC15993_p1, RrC15994_p2, RrC1599_p1, RrC159_p12, RrC159_p4, RrC159_p5, RrC159_p9, RrC15_p10, RrC15_p12, RrC15_p17, RrC15_p3, RrC15_p6, RrC1600_p2, RrC1601_p3, RrC1602_p3, RrC16032_p1, RrC1603_p1, RrC1603_p2, RrC1603_p5, RrC16050_p1, RrC1605_p2,
RrC1605_p4, RrC1605_p5, RrC16060_p1, RrC1606_p1, RrC1606_p3, RrC1606_p4, RrC16071_p1, RrC16071_p2, RrC16076_p1, RrC16079_p1, RrC1607_p2, RrC1607_p4, RrC1608_p1, RrC16090_p1, RrC1609_p1, RrC1609_p4, RrC1609_p6, RrC1609_p7, RrC1609_p8, RrC1609_p9, RrC160_p2, RrC160_p3, RrC160_p4, RrC160_p7, RrC16100_p1,
RrC16112_p1, RrC16113_p1, RrC16113_p2, RrC16114_p1, RrC16116_p1, RrC16116_p2, RrC16127_p1, RrC1612_p1, RrC1612_p3, RrC16134_p1, RrC16143_p1, RrC16145_p1, RrC16149_p1, RrC1614_p2, RrC1615_p1, RrC1615_p3, RrC1615_p4, RrC1615_p5, RrC16166_p1, RrC1616_p1, RrC16173_p1, RrC16177_p1, RrC1617_p4, RrC16181_p1, RrC16183_p1,
RrC16189_p1, RrC1618_p4, RrC16191_p1, RrC16192_p1, RrC161_p2, RrC161_p3, RrC161_p4, RrC161_p6, RrC16209_p1, RrC1620_p2, RrC1620_p3, RrC1621_p2, RrC1621_p3, RrC1622_p1, RrC16237_p1, RrC16238_p1, RrC1623_p3, RrC1623_p4, RrC16249_p1, RrC1624_p2, RrC16258_p1, RrC16261_p1, RrC16269_p1, RrC16275_p1, RrC16277_p1,
RrC1627_p3, RrC1629_p1, RrC162_p3, RrC162_p4, RrC162_p5, RrC162_p7, RrC162_p9, RrC16301_p1, RrC1630_p2, RrC16316_p1, RrC1631_p3, RrC16331_p2, RrC16335_p1, RrC1633_p3, RrC16341_p2, RrC16347_p1, RrC1634_p2, RrC1634_p4, RrC16354_p1, RrC1635_p1, RrC1635_p3, RrC1635_p5, RrC16360_p1, RrC16361_p1, RrC16368_p1,
RrC16369_p1, RrC1636_p3, RrC16370_p1, RrC16375_p1, RrC1637_p3, RrC1637_p4, RrC16380_p1, RrC16389_p2, RrC16390_p1, RrC1639_p1, RrC1640_p1, RrC16414_p2, RrC16420_p2, RrC16423_p2, RrC16425_p2, RrC16426_p1, RrC1642_p1, RrC1642_p2, RrC1643_p2, RrC16440_p1, RrC16443_p2, RrC16450_p1, RrC1645_p4, RrC1645_p6, RrC16469_p1,
RrC1647_p2, RrC1648_p1, RrC1648_p4, RrC16491_p1, RrC16491_p2, RrC16497_p1, RrC164_p3, RrC164_p4, RrC164_p7, RrC164_p8, RrC164_p9, RrC16516_p1, RrC1651_p4, RrC1651_p5, RrC16522_p2, RrC1652_p2, RrC1652_p4, RrC1653_p2, RrC1653_p4, RrC16545_p1, RrC16550_p2, RrC16552_p1, RrC1655_p2, RrC1655_p3, RrC16565_p2,
RrC16566_p1, RrC1656_p1, RrC16571_p1, RrC16571_p2, RrC16577_p1, RrC1657_p3, RrC16582_p1, RrC16586_p1, RrC16590_p1, RrC16595_p1, RrC16596_p1, RrC165_p5, RrC165_p6, RrC165_p8, RrC165_p9, RrC1660_p2, RrC1660_p6, RrC16610_p1, RrC1662_p3, RrC16630_p1, RrC16637_p1, RrC1663_p3, RrC1663_p4, RrC16640_p1, RrC16645_p2,
RrC16647_p2, RrC1664_p5, RrC16655_p1, RrC1665_p2, RrC16669_p1, RrC1666_p2, RrC16671_p1, RrC16672_p1, RrC16682_p1, RrC16686_p1, RrC1668_p2, RrC1668_p4, RrC1668_p5, RrC166_p2, RrC166_p3, RrC166_p4, RrC166_p8, RrC16700_p1, RrC16701_p1, RrC16711_p1, RrC16715_p1, RrC16718_p1, RrC1672_p1, RrC1672_p2, RrC1672_p3,
RrC16735_p1, RrC1673_p2, RrC1673_p3, RrC16744_p1, RrC1674_p2, RrC1674_p3, RrC16752_p1, RrC16752_p2, RrC16758_p2, RrC1675_p1, RrC16767_p1, RrC16770_p1, RrC16779_p2, RrC1677_p2, RrC1677_p3, RrC1678_p1, RrC1678_p2, RrC1679_p3, RrC1679_p4, RrC167_p4, RrC167_p8, RrC16801_p1, RrC16806_p1, RrC1680_p2, RrC1680_p3,
RrC1681_p1, RrC16836_p1, RrC1683_p2, RrC1683_p3, RrC16844_p1, RrC1684_p1, RrC16850_p1, RrC16853_p1, RrC1685_p1, RrC16866_p1, RrC1686_p3, RrC1686_p5, RrC16877_p1, RrC1687_p2, RrC16881_p2, RrC16882_p1, RrC1688_p2, RrC1688_p3, RrC16898_p1, RrC168_p3, RrC168_p4, RrC168_p5, RrC168_p7, RrC168_p8, RrC16901_p1,
RrC16905_p1, RrC16907_p1, RrC16908_p2, RrC1690_p1, RrC1691_p4, RrC1691_p5, RrC16924_p1, RrC1692_p1, RrC16939_p1, RrC1693_p2, RrC16947_p1, RrC16965_p1, RrC16966_p1, RrC16979_p1, RrC1697_p1, RrC1697_p3, RrC1697_p5, RrC1697_p7, RrC16981_p1, RrC1698_p4, RrC16991_p1, RrC16998_p1, RrC1699_p6, RrC169_p1, RrC169_p11,
RrC169_p12, RrC169_p13, RrC169_p7, RrC16_p1, RrC16_p11, RrC16_p13, RrC16_p14, RrC16_p15, RrC16_p3, RrC16_p5, RrC16_p7, RrC17001_p1, RrC17002_p1, RrC17003_p1, RrC17008_p1, RrC1700_p2, RrC17015_p1, RrC1701_p1, RrC17028_p1, RrC1702_p1, RrC1704_p1, RrC1704_p2, RrC1705_p1, RrC1705_p4, RrC1705_p5,
RrC17062_p1, RrC17068_p1, RrC17072_p2, RrC17074_p1, RrC1707_p1, RrC17086_p1, RrC1708_p2, RrC17093_p1, RrC17093_p2, RrC1709_p1, RrC170_p1, RrC170_p10, RrC17114_p1, RrC17116_p1, RrC17118_p1, RrC1711_p3, RrC1711_p4, RrC1711_p6, RrC17132_p1, RrC17136_p1, RrC17143_p1, RrC17153_p1, RrC1716_p3, RrC1716_p4, RrC17170_p1,
RrC17172_p1, RrC17175_p1, RrC1717_p1, RrC1717_p4, RrC1717_p5, RrC1717_p6, RrC1717_p7, RrC1718_p1, RrC1718_p2, RrC17190_p1, RrC17194_p1, RrC1719_p4, RrC1719_p5, RrC171_p7, RrC171_p8, RrC17214_p1, RrC17216_p2, RrC1721_p4, RrC17224_p1, RrC17225_p1, RrC17236_p1, RrC1723_p1, RrC17240_p1, RrC17242_p1, RrC1724_p1,
RrC1724_p3, RrC1724_p6, RrC17258_p1, RrC1725_p1, RrC17264_p1, RrC1726_p1, RrC17279_p1, RrC1727_p2, RrC17280_p1, RrC1728_p1, RrC1728_p2, RrC17290_p1, RrC17293_p1, RrC17294_p1, RrC1729_p1, RrC1729_p3, RrC172_p10, RrC172_p3, RrC172_p6, RrC17309_p1, RrC17310_p1, RrC17316_p1, RrC1731_p4, RrC17321_p1, RrC17326_p1,
RrC1733_p1, RrC17343_p1, RrC1734_p1, RrC1734_p3, RrC1735_p1, RrC1735_p3, RrC17363_p1, RrC17365_p2, RrC17368_p1, RrC1736_p1, RrC1737_p2, RrC1739_p2, RrC173_p11, RrC17408_p1, RrC1740_p1, RrC17410_p1, RrC1742_p4, RrC1742_p6, RrC17436_p1, RrC1743_p3, RrC1743_p6, RrC1744_p3, RrC1744_p4, RrC1745_p3, RrC1745_p5,
RrC17465_p1, RrC1746_p3, RrC17472_p1, RrC17472_p2, RrC17475_p1, RrC17479_p1, RrC1747_p1, RrC17484_p1, RrC17488_p1, RrC17488_p2, RrC17494_p1, RrC1749_p1, RrC1749_p2, RrC1749_p3, RrC174_p1, RrC174_p8, RrC17507_p1, RrC17508_p2, RrC17509_p1, RrC17511_p1, RrC17519_p2, RrC17519_p3, RrC1751_p1, RrC17520_p1, RrC17527_p1,
RrC1752_p2, RrC17533_p1, RrC17542_p3, RrC1754_p6, RrC17554_p1, RrC17562_p1, RrC1756_p1, RrC1756_p2, RrC1757_p4, RrC17582_p2, RrC1758_p5, RrC17595_p1, RrC17596_p1, RrC175_p2, RrC17600_p1, RrC17617_p1, RrC17619_p1, RrC1761_p2, RrC1762_p3, RrC1762_p4, RrC1762_p5, RrC17631_p1, RrC1763_p1, RrC17640_p1, RrC17649_p2,
RrC17659_p1, RrC17660_p1, RrC17665_p1, RrC17668_p2, RrC17670_p1, RrC17675_p1, RrC17677_p1, RrC1767_p3, RrC17695_p1, RrC176_p10, RrC176_p3, RrC176_p4, RrC176_p5, RrC176_p6, RrC176_p9, RrC17714_p2, RrC17715_p1, RrC17719_p1, RrC17719_p2, RrC1771_p1, RrC1771_p2, RrC1771_p3, RrC1771_p4, RrC17733_p1, RrC17735_p1,
RrC1774_p5, RrC1775_p3, RrC1775_p4, RrC1776_p4, RrC17770_p1, RrC1777_p2, RrC17783_p1, RrC1778_p1, RrC1778_p3, RrC17798_p1, RrC1779_p1, RrC177_p12, RrC177_p2, RrC177_p3, RrC177_p8, RrC17807_p1, RrC1780_p3, RrC17819_p1, RrC1782_p2, RrC1782_p3, RrC1782_p4, RrC1782_p5, RrC17833_p2, RrC17835_p1, RrC17836_p1,
RrC1783_p1, RrC17840_p1, RrC17844_p1, RrC17849_p2, RrC1784_p1, RrC17858_p1, RrC1785_p1, RrC17860_p1, RrC17861_p1, RrC17866_p1, RrC1786_p1, RrC1786_p2, RrC17872_p1, RrC1787_p2, RrC1787_p5, RrC17880_p1, RrC1788_p3, RrC1789_p4, RrC1789_p5, RrC1789_p6, RrC1789_p7, RrC178_p9, RrC17902_p1, RrC1791_p4, RrC17925_p1,
RrC17927_p1, RrC17929_p1, RrC1792_p2, RrC17935_p2, RrC1793_p1, RrC17947_p2, RrC1794_p2, RrC1794_p6, RrC17959_p1, RrC1795_p2, RrC1795_p4, RrC17964_p1, RrC17967_p1, RrC1796_p1, RrC1796_p2, RrC1796_p4, RrC17974_p1, RrC17982_p1, RrC1798_p3, RrC1798_p4, RrC1798_p5, RrC17992_p1, RrC1799_p1, RrC1799_p2, RrC1799_p3,
RrC179_p3, RrC179_p5, RrC179_p6, RrC17_p14, RrC17_p15, RrC17_p3, RrC1800_p1, RrC1800_p2, RrC18015_p1, RrC1801_p2, RrC1801_p6, RrC18022_p1, RrC18022_p2, RrC18023_p1, RrC18037_p1, RrC18044_p1, RrC18044_p2, RrC18046_p1, RrC1804_p5, RrC1805_p4, RrC1806_p5, RrC18071_p1, RrC18072_p1, RrC1807_p3, RrC18090_p1,
RrC180_p1, RrC180_p8, RrC1810_p1, RrC18117_p1, RrC1811_p4, RrC1811_p5, RrC1811_p7, RrC18122_p1, RrC18124_p1, RrC18128_p1, RrC1812_p2, RrC18132_p1, RrC18137_p1, RrC1813_p2, RrC1815_p1, RrC1815_p3, RrC1815_p5, RrC18165_p1, RrC1816_p2, RrC1817_p1, RrC1817_p3, RrC18180_p1, RrC18189_p2, RrC18192_p1, RrC18196_p1,
RrC18197_p1, RrC1819_p1, RrC1819_p3, RrC181_p2, RrC181_p3, RrC181_p5, RrC181_p6, RrC18209_p1, RrC1820_p3, RrC18219_p1, RrC18229_p2, RrC1822_p1, RrC1822_p5, RrC1822_p6, RrC18245_p1, RrC1824_p5, RrC18250_p1, RrC18255_p1, RrC1825_p1, RrC1825_p2, RrC1826_p6, RrC18274_p1, RrC1827_p5, RrC1828_p3, RrC18291_p1,
RrC18294_p1, RrC18298_p1, RrC1829_p6, RrC182_p4, RrC182_p5, RrC18309_p2, RrC1830_p5, RrC18315_p1, RrC18319_p1, RrC1831_p2, RrC18324_p1, RrC18327_p1, RrC1832_p4, RrC1833_p1, RrC1833_p2, RrC18345_p1, RrC18352_p1, RrC1835_p1, RrC18360_p1, RrC18362_p1, RrC18366_p1, RrC1836_p1, RrC1836_p6, RrC1838_p1, RrC1838_p3,
RrC18398_p2, RrC1839_p3, RrC1839_p4, RrC183_p1, RrC183_p2, RrC183_p8, RrC18404_p1, RrC18409_p1, RrC1840_p2, RrC1840_p5, RrC18412_p1, RrC1841_p1, RrC1841_p2, RrC1841_p3, RrC1841_p6, RrC18423_p1, RrC1842_p3, RrC1842_p4, RrC1842_p5, RrC18438_p1, RrC18444_p1, RrC1844_p3, RrC1845_p3, RrC18465_p1, RrC18469_p1,
RrC1846_p1, RrC18475_p1, RrC18476_p1, RrC18477_p1, RrC1847_p1, RrC1847_p2, RrC1847_p4, RrC1849_p2, RrC184_p2, RrC184_p6, RrC184_p7, RrC1850_p4, RrC18516_p1, RrC1851_p2, RrC1852_p6, RrC1852_p7, RrC18531_p1, RrC1853_p1, RrC1853_p3, RrC1853_p5, RrC1854_p3, RrC18562_p1, RrC18578_p1, RrC1857_p3, RrC18580_p1,
RrC18583_p1, RrC18592_p1, RrC18596_p1, RrC1859_p5, RrC185_p2, RrC18607_p1, RrC1861_p1, RrC1862_p2, RrC1862_p3, RrC1863_p4, RrC18642_p1, RrC18646_p1, RrC18656_p1, RrC1865_p1, RrC1865_p2, RrC1865_p5, RrC18662_p1, RrC1866_p4, RrC18670_p2, RrC18677_p1, RrC1867_p3, RrC18685_p1, RrC1868_p1, RrC1868_p2, RrC1868_p3,
RrC1868_p4, RrC18698_p1, RrC1869_p3, RrC1869_p5, RrC186_p4, RrC186_p5, RrC1870_p3, RrC18713_p1, RrC18719_p1, RrC1871_p4, RrC18725_p1, RrC1872_p1, RrC18733_p1, RrC1873_p4, RrC18742_p1, RrC18744_p1, RrC18747_p1, RrC1874_p1, RrC1874_p2, RrC1874_p3, RrC18754_p1, RrC18757_p1, RrC18759_p1, RrC18778_p1, RrC18784_p1,
RrC1878_p2, RrC187_p1, RrC187_p3, RrC187_p4, RrC187_p5, RrC187_p6, RrC187_p7, RrC1880_p3, RrC1881_p3, RrC18821_p1, RrC18827_p1, RrC1882_p1, RrC1882_p2, RrC18830_p1, RrC18838_p1, RrC1883_p5, RrC18849_p1, RrC1884_p2, RrC18851_p2, RrC18858_p1, RrC18860_p1, RrC18862_p2, RrC18868_p1, RrC1886_p1, RrC1886_p3,
RrC1886_p5, RrC18871_p1, RrC18877_p1, RrC1887_p4, RrC18880_p1, RrC18890_p1, RrC18897_p2, RrC18899_p1, RrC188_p2, RrC188_p3, RrC188_p4, RrC188_p7, RrC188_p8, RrC18900_p1, RrC18908_p1, RrC18909_p1, RrC1890_p4, RrC18915_p1, RrC18927_p1, RrC1892_p1, RrC18936_p1, RrC18945_p1, RrC18948_p1, RrC18953_p2, RrC18955_p1,
RrC18959_p1, RrC1896_p2, RrC1897_p4, RrC18982_p1, RrC18987_p1, RrC1898_p2, RrC1898_p5, RrC18990_p2, RrC18997_p1, RrC1899_p1, RrC189_p1, RrC189_p2, RrC18_p3, RrC18_p7, RrC18_p8, RrC18_p9, RrC19001_p1, RrC1900_p1, RrC1900_p2, RrC19013_p1, RrC19019_p1, RrC1902_p1, RrC19045_p1, RrC19045_p2, RrC19048_p1,
RrC1904_p1, RrC1904_p6, RrC19059_p1, RrC19059_p2, RrC1905_p3, RrC1905_p4, RrC19065_p1, RrC1906_p1, RrC19078_p1, RrC19080_p1, RrC19082_p1, RrC19087_p1, RrC19093_p1, RrC19094_p1, RrC19095_p1, RrC19097_p1, RrC1909_p3, RrC190_p5, RrC1910_p1, RrC19111_p1, RrC1911_p5, RrC19125_p2, RrC1912_p2, RrC1912_p3, RrC19135_p1,
RrC19157_p1, RrC1915_p3, RrC1915_p5, RrC19172_p2, RrC19176_p1, RrC19177_p1, RrC1917_p3, RrC1918_p2, RrC1918_p3, RrC1918_p4, RrC19195_p1, RrC1919_p2, RrC1919_p6, RrC191_p3, RrC191_p5, RrC19201_p1, RrC19203_p2, RrC19205_p1, RrC19206_p1, RrC19206_p2, RrC19216_p1, RrC19219_p1, RrC1921_p4, RrC1921_p5, RrC19222_p1,
RrC19223_p1, RrC19227_p1, RrC1922_p2, RrC1922_p4, RrC19232_p1, RrC1923_p4, RrC19246_p1, RrC19246_p2, RrC1924_p1, RrC19253_p1, RrC1925_p1, RrC19266_p1, RrC19267_p1, RrC1926_p1, RrC1926_p2, RrC19285_p1, RrC1928_p2, RrC19290_p1, RrC192_p1, RrC192_p2, RrC192_p3, RrC192_p8, RrC19307_p1, RrC1930_p2, RrC19318_p1,
RrC19325_p1, RrC19326_p1, RrC1932_p2, RrC19333_p1, RrC1933_p1, RrC1933_p4, RrC1934_p5, RrC19351_p1, RrC1935_p2, RrC1935_p3, RrC19369_p1, RrC1936_p2, RrC1936_p3, RrC1937_p4, RrC1937_p5, RrC1938_p1, RrC1938_p2, RrC1938_p3, RrC19394_p1, RrC19395_p1, RrC19395_p2, RrC1939_p1, RrC1939_p2, RrC193_p10, RrC193_p2,
RrC19406_p1, RrC19407_p1, RrC1940_p3, RrC1940_p4, RrC19413_p1, RrC19417_p1, RrC1941_p3, RrC1942_p1, RrC1942_p2, RrC1943_p2, RrC19440_p1, RrC19442_p1, RrC19444_p1, RrC1944_p1, RrC19455_p1, RrC1945_p1, RrC1945_p4, RrC19460_p2, RrC19461_p1, RrC1946_p1, RrC1946_p5, RrC1946_p6, RrC19470_p1, RrC19473_p1, RrC19474_p1,
RrC1947_p2, RrC19483_p1, RrC19484_p1, RrC1948_p5, RrC1949_p4, RrC194_p1, RrC194_p4, RrC194_p5, RrC1950_p2, RrC1950_p3, RrC1950_p7, RrC19512_p1, RrC1951_p2, RrC19523_p1, RrC1952_p2, RrC19531_p1, RrC1953_p2, RrC1953_p3, RrC1953_p4, RrC19541_p1, RrC1954_p4, RrC19555_p1, RrC1955_p6, RrC1956_p6, RrC19570_p1,
RrC19579_p1, RrC1957_p2, RrC1957_p4, RrC1957_p6, RrC19587_p1, RrC1958_p2, RrC1958_p3, RrC1958_p5, RrC19598_p1, RrC19599_p1, RrC1959_p6, RrC195_p1, RrC195_p7, RrC195_p8, RrC19612_p1, RrC1961_p4, RrC1961_p5, RrC19623_p1, RrC19624_p1, RrC1962_p1, RrC19630_p1, RrC1963_p5, RrC19649_p1, RrC19651_p1, RrC19662_p1,
RrC19662_p2, RrC1967_p4, RrC19689_p1, RrC1968_p2, RrC19692_p1, RrC1969_p2, RrC196_p5, RrC196_p7, RrC196_p8, RrC196_p9, RrC1970_p3, RrC19714_p1, RrC1971_p1, RrC1971_p2, RrC19737_p2, RrC19739_p1, RrC1974_p1, RrC19757_p1, RrC1975_p1, RrC1975_p2, RrC19761_p2, RrC19772_p1, RrC19775_p1, RrC19776_p1, RrC1977_p1,
RrC19780_p1, RrC19782_p1, RrC1978_p1, RrC1978_p2, RrC1979_p2, RrC1979_p4, RrC197_p1, RrC197_p8, RrC19801_p1, RrC19802_p1, RrC19806_p1, RrC1980_p2, RrC1980_p4, RrC1980_p5, RrC1980_p7, RrC19811_p2, RrC19826_p1, RrC19836_p1, RrC1983_p4, RrC19841_p1, RrC19842_p1, RrC19846_p1, RrC1984_p2, RrC1984_p3, RrC1984_p5,
RrC19858_p1, RrC1985_p2, RrC1985_p5, RrC1986_p2, RrC19876_p1, RrC1988_p3, RrC198_p10, RrC198_p11, RrC198_p2, RrC198_p5, RrC198_p7, RrC198_p9, RrC19905_p1, RrC1990_p3, RrC19914_p1, RrC1991_p3, RrC1992_p2, RrC1992_p3, RrC1992_p5, RrC19931_p1, RrC1993_p3, RrC19941_p1, RrC19947_p1, RrC1994_p1, RrC1994_p2,
RrC19960_p1, RrC19963_p2, RrC1996_p1, RrC19977_p1, RrC19984_p1, RrC1998_p1, RrC19996_p1, RrC1999_p1, RrC1999_p2, RrC1999_p3, RrC199_p10, RrC199_p14, RrC199_p15, RrC199_p4, RrC199_p6, RrC199_p8, RrC199_p9, RrC1_p11, RrC1_p13, RrC1_p16, RrC1_p18, RrC1_p24, RrC1_p26, RrC1_p27, RrC1_p4,
RrC1_p7, RrC1_p9, RrC20008_p1, RrC20009_p1, RrC2000_p1, RrC20013_p1, RrC20018_p2, RrC2001_p5, RrC2002_p4, RrC2003_p2, RrC2003_p7, RrC2004_p2, RrC20059_p1, RrC20059_p2, RrC20065_p1, RrC20066_p1, RrC20079_p2, RrC2008_p2, RrC2008_p3, RrC2008_p6, RrC2008_p7, RrC2009_p2, RrC2009_p3, RrC2009_p4, RrC200_p10,
RrC200_p3, RrC200_p4, RrC200_p5, RrC20109_p1, RrC2010_p4, RrC20112_p2, RrC20115_p2, RrC20118_p1, RrC2011_p2, RrC20133_p1, RrC2013_p1, RrC2013_p2, RrC20155_p1, RrC2015_p1, RrC2016_p2, RrC2018_p1, RrC2018_p2, RrC2018_p3, RrC201_p3, RrC201_p4, RrC2020_p5, RrC20210_p1, RrC2021_p1, RrC2021_p2, RrC2022_p2,
RrC20248_p1, RrC20249_p1, RrC2024_p2, RrC2024_p4, RrC20252_p1, RrC2026_p2, RrC20271_p1, RrC20274_p1, RrC20276_p2, RrC20279_p1, RrC2027_p1, RrC2027_p3, RrC20282_p1, RrC2028_p2, RrC20296_p1, RrC202_p1, RrC202_p2, RrC20301_p1, RrC20302_p1, RrC2030_p2, RrC2030_p5, RrC2030_p6, RrC2031_p4, RrC2031_p5, RrC2031_p6,
RrC20325_p1, RrC2033_p3, RrC2033_p5, RrC20342_p1, RrC20347_p1, RrC2036_p3, RrC2036_p5, RrC20376_p1, RrC2037_p1, RrC2037_p3, RrC20397_p1, RrC2039_p2, RrC2039_p3, RrC2039_p4, RrC20413_p1, RrC20417_p1, RrC20418_p1, RrC20425_p1, RrC2042_p2, RrC2043_p1, RrC20441_p1, RrC20441_p2, RrC2044_p1, RrC2044_p3, RrC2045_p4,
RrC2046_p3, RrC2046_p4, RrC2046_p5, RrC2047_p1, RrC20483_p1, RrC2048_p1, RrC2049_p2, RrC2049_p3, RrC2049_p4, RrC2049_p5, RrC2049_p6, RrC2049_p7, RrC2049_p8, RrC2049_p9, RrC204_p2, RrC204_p4, RrC204_p5, RrC20502_p1, RrC20507_p1, RrC2050_p3, RrC20513_p1, RrC20515_p1, RrC20515_p2, RrC20516_p1, RrC20517_p1,
RrC2051_p1, RrC20523_p1, RrC20536_p2, RrC2053_p1, RrC20543_p1, RrC20549_p1, RrC20553_p1, RrC2055_p3, RrC20578_p1, RrC20579_p1, RrC2057_p2, RrC2058_p1, RrC2058_p3, RrC2059_p5, RrC205_p1, RrC205_p10, RrC205_p11, RrC205_p4, RrC205_p5, RrC205_p7, RrC205_p9, RrC20605_p1, RrC20607_p1, RrC2061_p3, RrC2061_p4,
RrC20625_p1, RrC20628_p1, RrC2062_p1, RrC20645_p1, RrC20649_p1, RrC2064_p1, RrC2064_p2, RrC20660_p2, RrC20664_p1, RrC20679_p1, RrC2067_p1, RrC2067_p2, RrC2067_p5, RrC20686_p1, RrC2068_p2, RrC2068_p3, RrC2068_p4, RrC2068_p6, RrC20692_p1, RrC206_p5, RrC206_p6, RrC206_p9, RrC20701_p1, RrC20702_p1, RrC20703_p1,
RrC20704_p1, RrC2070_p1, RrC2070_p2, RrC20713_p1, RrC2071_p2, RrC20731_p1, RrC2073_p1, RrC2073_p2, RrC2074_p3, RrC2074_p4, RrC20765_p1, RrC2076_p2, RrC20770_p1, RrC20772_p1, RrC2077_p1, RrC20780_p1, RrC20782_p1, RrC20785_p1, RrC2078_p2, RrC2080_p2, RrC2081_p1, RrC20825_p1, RrC2082_p3, RrC20830_p1, RrC2083_p4,
RrC2084_p1, RrC20850_p2, RrC20853_p1, RrC20864_p1, RrC20870_p1, RrC20871_p1, RrC2087_p4, RrC2087_p5, RrC2088_p1, RrC20897_p1, RrC208_p2, RrC2090_p2, RrC2090_p5, RrC20915_p1, RrC2091_p2, RrC20927_p1, RrC2092_p1, RrC2092_p4, RrC20932_p1, RrC20937_p1, RrC2093_p4, RrC2093_p5, RrC2093_p6, RrC20946_p1, RrC2094_p1,
RrC2095_p1, RrC2095_p5, RrC20960_p1, RrC2096_p1, RrC20973_p1, RrC20975_p1, RrC20988_p1, RrC2098_p1, RrC2098_p2, RrC2098_p3, RrC20994_p1, RrC2099_p1, RrC209_p1, RrC209_p10, RrC209_p2, RrC209_p4, RrC209_p7, RrC209_p8, RrC20_p1, RrC20_p11, RrC20_p12, RrC20_p14, RrC20_p4, RrC20_p7, RrC2100_p1,
RrC21010_p1, RrC21016_p1, RrC21017_p1, RrC2101_p2, RrC2102_p1, RrC2103_p1, RrC21057_p1, RrC2105_p1, RrC2105_p3, RrC21064_p1, RrC2106_p1, RrC2107_p2, RrC2107_p7, RrC2107_p9, RrC2108_p2, RrC2108_p4, RrC2108_p5, RrC21090_p1, RrC21094_p1, RrC2109_p1, RrC210_p2, RrC210_p3, RrC210_p6, RrC2110_p2, RrC2111_p2,
RrC2111_p4, RrC2112_p1, RrC2112_p2, RrC2112_p3, RrC2112_p4, RrC21134_p1, RrC2115_p3, RrC2115_p4, RrC21163_p1, RrC21165_p1, RrC2116_p2, RrC2116_p3, RrC2116_p4, RrC21182_p1, RrC21183_p1, RrC2118_p3, RrC21193_p1, RrC211_p1, RrC211_p2, RrC211_p3, RrC211_p5, RrC211_p6, RrC211_p7, RrC21202_p1, RrC21204_p1,
RrC2120_p2, RrC2120_p3, RrC2121_p4, RrC21220_p1, RrC2123_p2, RrC2123_p5, RrC21242_p1, RrC2124_p2, RrC2124_p5, RrC21251_p1, RrC21253_p1, RrC21254_p1, RrC2125_p1, RrC21263_p1, RrC2126_p3, RrC21270_p1, RrC21274_p1, RrC2127_p3, RrC2128_p1, RrC2129_p3, RrC2129_p4, RrC212_p4, RrC212_p5, RrC21305_p1, RrC2130_p3,
RrC2130_p4, RrC21317_p1, RrC2132_p3, RrC21335_p1, RrC2133_p1, RrC2133_p2, RrC2133_p3, RrC21345_p1, RrC21359_p1, RrC2135_p1, RrC21364_p1, RrC21379_p1, RrC2137_p1, RrC21382_p1, RrC21385_p1, RrC2138_p1, RrC2139_p1, RrC2139_p2, RrC2139_p3, RrC213_p10, RrC213_p4, RrC213_p5, RrC213_p9, RrC21407_p1, RrC2140_p1,
RrC2140_p2, RrC2140_p5, RrC2140_p6, RrC21411_p1, RrC21419_p1, RrC21429_p1, RrC21438_p1, RrC2143_p1, RrC21440_p1, RrC21447_p1, RrC21459_p1, RrC2145_p3, RrC21465_p1, RrC2146_p3, RrC2146_p5, RrC2147_p1, RrC2148_p2, RrC2148_p4, RrC2148_p5, RrC2149_p3, RrC214_p2, RrC214_p5, RrC214_p6, RrC2150_p1, RrC21515_p1,
RrC21519_p1, RrC2151_p2, RrC2151_p3, RrC21521_p1, RrC2152_p1, RrC2152_p4, RrC2152_p5, RrC21531_p1, RrC2153_p1, RrC2153_p2, RrC21553_p1, RrC21557_p1, RrC2155_p1, RrC2156_p2, RrC21576_p1, RrC21582_p1, RrC21584_p1, RrC21587_p1, RrC2158_p1, RrC21591_p1, RrC21593_p1, RrC21595_p1, RrC215_p3, RrC215_p4, RrC2160_p2,
RrC2161_p1, RrC2161_p2, RrC2161_p3, RrC21623_p1, RrC2163_p1, RrC21660_p1, RrC2166_p1, RrC2166_p4, RrC2166_p5, RrC2167_p1, RrC21687_p1, RrC21688_p1, RrC2168_p4, RrC216_p2, RrC21700_p1, RrC21704_p1, RrC21704_p2, RrC21708_p1, RrC2170_p2, RrC2170_p4, RrC21714_p1, RrC21718_p1, RrC2171_p2, RrC21727_p1, RrC21736_p1,
RrC21743_p1, RrC21759_p1, RrC21777_p1, RrC21779_p1, RrC2177_p1, RrC2177_p2, RrC2177_p3, RrC21787_p1, RrC21796_p1, RrC2179_p5, RrC217_p3, RrC217_p4, RrC21801_p1, RrC21811_p2, RrC2181_p4, RrC21826_p1, RrC2182_p2, RrC21835_p1, RrC2184_p1, RrC2184_p2, RrC2184_p4, RrC2184_p5, RrC21857_p2, RrC21879_p1, RrC2187_p3,
RrC2187_p4, RrC2188_p1, RrC2188_p5, RrC21894_p1, RrC21897_p1, RrC2189_p4, RrC218_p2, RrC218_p4, RrC21907_p1, RrC21909_p1, RrC2190_p4, RrC2190_p5, RrC21927_p1, RrC21952_p1, RrC2195_p1, RrC2196_p1, RrC2196_p2, RrC2196_p3, RrC2197_p1, RrC21980_p1, RrC21982_p1, RrC21992_p1, RrC2199_p5, RrC219_p2, RrC219_p9,
RrC21_p10, RrC21_p11, RrC21_p4, RrC21_p8, RrC2200_p3, RrC2200_p4, RrC22017_p1, RrC2202_p4, RrC22035_p1, RrC22035_p2, RrC22050_p1, RrC2205_p1, RrC22060_p1, RrC22060_p2, RrC22061_p1, RrC22069_p1, RrC2206_p1, RrC2207_p1, RrC2208_p1, RrC22095_p1, RrC2209_p3, RrC220_p5, RrC220_p7, RrC22108_p1, RrC2210_p2,
RrC2210_p3, RrC2210_p4, RrC2211_p2, RrC22121_p1, RrC2212_p3, RrC2214_p2, RrC22151_p1, RrC22152_p1, RrC2215_p3, RrC22171_p1, RrC2218_p2, RrC2218_p3, RrC2218_p5, RrC22196_p1, RrC22198_p1, RrC2219_p3, RrC221_p1, RrC221_p5, RrC221_p6, RrC22202_p1, RrC2220_p1, RrC2221_p1, RrC2221_p4, RrC22222_p1, RrC22229_p1,
RrC2222_p2, RrC22239_p1, RrC2223_p3, RrC22249_p1, RrC22249_p2, RrC2224_p1, RrC22257_p1, RrC2226_p2, RrC2227_p1, RrC22283_p1, RrC2228_p1, RrC22293_p1, RrC22294_p1, RrC22295_p1, RrC2229_p1, RrC222_p3, RrC2231_p1, RrC2231_p5, RrC22334_p1, RrC22337_p1, RrC22356_p1, RrC2235_p4, RrC22367_p1, RrC2236_p2, RrC2236_p4,
RrC22377_p1, RrC2237_p2, RrC22386_p1, RrC22400_p1, RrC2240_p2, RrC2241_p2, RrC22422_p1, RrC2242_p2, RrC2243_p3, RrC22440_p1, RrC22443_p1, RrC2244_p2, RrC22450_p2, RrC2245_p1, RrC2246_p1, RrC2246_p2, RrC2246_p4, RrC2248_p1, RrC2248_p2, RrC224_p3, RrC224_p5, RrC22500_p1, RrC22506_p1, RrC22509_p1, RrC22522_p1,
RrC22524_p1, RrC22534_p1, RrC22539_p1, RrC2253_p2, RrC22540_p1, RrC2254_p2, RrC2254_p4, RrC2254_p5, RrC2254_p6, RrC2255_p2, RrC2255_p4, RrC2255_p5, RrC2256_p2, RrC22570_p1, RrC22581_p1, RrC22583_p1, RrC22583_p2, RrC22587_p1, RrC22591_p1, RrC2259_p1, RrC2259_p2, RrC2259_p5, RrC225_p1, RrC225_p2, RrC225_p5,
RrC225_p6, RrC22607_p1, RrC2260_p1, RrC2260_p3, RrC2260_p4, RrC22610_p1, RrC2261_p1, RrC22627_p1, RrC22628_p1, RrC2262_p1, RrC2262_p2, RrC2264_p4, RrC2265_p1, RrC2265_p2, RrC2266_p1, RrC2266_p3, RrC22672_p1, RrC22675_p1, RrC22676_p1, RrC2267_p3, RrC2267_p4, RrC22684_p1, RrC2269_p4, RrC226_p2, RrC226_p3,
RrC226_p4, RrC226_p5, RrC2270_p1, RrC2270_p2, RrC22714_p1, RrC2271_p1, RrC2271_p2, RrC2271_p3, RrC2273_p1, RrC22756_p1, RrC2275_p1, RrC22765_p1, RrC22768_p1, RrC22777_p1, RrC2277_p4, RrC22785_p1, RrC2278_p5, RrC227_p6, RrC227_p8, RrC2280_p2, RrC22815_p1, RrC22816_p1, RrC22817_p1, RrC22824_p1, RrC22829_p1,
RrC2282_p1, RrC2282_p2, RrC2283_p3, RrC22842_p1, RrC22846_p1, RrC22847_p1, RrC22848_p1, RrC2284_p1, RrC2284_p2, RrC22877_p1, RrC2287_p1, RrC2287_p3, RrC22884_p1, RrC22885_p1, RrC2288_p1, RrC2288_p2, RrC2289_p1, RrC228_p1, RrC228_p10, RrC228_p2, RrC22902_p1, RrC22906_p1, RrC2290_p5, RrC2291_p1, RrC22921_p1,
RrC22928_p1, RrC2292_p6, RrC2292_p7, RrC2293_p1, RrC2293_p2, RrC22941_p1, RrC22942_p1, RrC2294_p1, RrC22952_p1, RrC2295_p2, RrC2295_p3, RrC22973_p1, RrC2297_p1, RrC2297_p4, RrC2298_p2, RrC2299_p1, RrC229_p10, RrC229_p3, RrC22_p1, RrC22_p10, RrC22_p11, RrC22_p12, RrC22_p2, RrC22_p6, RrC22_p8,
RrC22_p9, RrC2300_p5, RrC23021_p1, RrC2302_p1, RrC2303_p6, RrC23041_p1, RrC2305_p3, RrC23063_p1, RrC2306_p2, RrC23075_p1, RrC2308_p1, RrC2308_p2, RrC2309_p3, RrC230_p7, RrC230_p9, RrC23100_p1, RrC23108_p1, RrC23110_p1, RrC23113_p1, RrC2311_p2, RrC2311_p3, RrC23122_p1, RrC2312_p1, RrC2312_p4, RrC23132_p1,
RrC23136_p1, RrC2313_p3, RrC2313_p4, RrC23141_p1, RrC2314_p2, RrC23151_p1, RrC23154_p1, RrC2315_p1, RrC2315_p2, RrC2315_p7, RrC2316_p1, RrC2317_p1, RrC23180_p1, RrC2318_p2, RrC2318_p3, RrC2319_p2, RrC2319_p3, RrC2319_p4, RrC231_p7, RrC231_p8, RrC2320_p1, RrC23216_p1, RrC23219_p1, RrC2321_p2, RrC2321_p3,
RrC2322_p1, RrC2322_p3, RrC23234_p1, RrC2323_p1, RrC23245_p1, RrC23258_p1, RrC2325_p2, RrC2325_p3, RrC23267_p1, RrC23296_p1, RrC23298_p1, RrC2329_p4, RrC232_p1, RrC232_p6, RrC23305_p1, RrC23313_p1, RrC2331_p1, RrC2332_p4, RrC2332_p5, RrC2333_p1, RrC2333_p6, RrC23348_p1, RrC2334_p2, RrC23351_p1, RrC2335_p1

Regulon: RrC9170_p1 targets
